Thiamine biosynthesis in Sulfurospirillum barnesii SES-3

Genome GCF_000265295.1 (Campylobacterota); 8 of 11 orthologous groups present.

- ThiC, 4-amino-2-methyl-5-hydroxymethylpyrimidine (HMP) synthase ThiC (COG0422; EC 4.1.99.17): SULBA_RS02990 (WP_014768791.1, 622 aa)
- ThiD, Hydroxymethylpyrimidine/phosphomethylpyrimidine kinase (COG0351; EC 2.7.1.49;EC 2.7.4.7): SULBA_RS05395 (WP_014769265.1, 267 aa)
- ThiS, Sulfur carrier protein ThiS (COG2104): SULBA_RS07655 (WP_014769712.1, 65 aa), SULBA_RS11800 (WP_014770521.1, 68 aa)
- ThiE, Thiamine monophosphate synthase (COG0352; EC 2.5.1.3): SULBA_RS04305 (WP_014769046.1, 209 aa), SULBA_RS05590 (WP_014769304.1, 185 aa)
- ThiG, Thiazole synthase ThiGH, ThiG subunit (COG2022; EC 2.8.1.10): SULBA_RS07645 (WP_014769710.1, 253 aa)
- ThiH, 2-iminoacetate synthase ThiH (COG1060; EC 4.1.99.19): SULBA_RS04510 (WP_014769088.1, 350 aa), SULBA_RS07640 (WP_014769709.1, 372 aa), SULBA_RS08710 (WP_014769919.1, 354 aa)
- ThiL, Thiamine monophosphate kinase (COG0611; EC 2.7.4.16): SULBA_RS05355 (WP_014769257.1, 274 aa)
- ThiM, Hydroxyethylthiazole kinase (COG2145; EC 2.7.1.50): SULBA_RS05400 (WP_014769266.1, 267 aa)
Not found in this genome: ThiI (COG0301), ThiN (COG1564), ThiR (COG1992)
